Organism: Candidozyma duobushaemuli. Proteins placed by automatic annotation (unreviewed entries).

Sub-pathway: protein N(6)-(lipoyl)lysine from octanoyl-[acyl-carrier-protein]
Step 1 of 2: lipoyl(octanoyl) transferase (EC 2.3.1.181). Genes: CXQ87_002334 (A0A2V1A6Y6)
  octanoyl-[ACP] + L-lysyl-[protein] = N(6)-octanoyl-L-lysyl-[protein] + holo-[ACP] + H(+) [RHEA:17665]
Step 2 of 2: lipoyl synthase (EC 2.8.1.8). Genes: CXQ87_003507 (A0A2V1AFM5)
  [[Fe-S] cluster scaffold protein carrying a second [4Fe-4S](2+) cluster] + N(6)-octanoyl-L-lysyl-[protein] + 2 oxidized [2Fe-2S]-[ferredoxin] + 2 S-adenosyl-L-methionine + 4 H(+) = [[Fe-S] cluster scaffold protein] + N(6)-[(R)-dihydrolipoyl]-L-lysyl-[protein] + 4 Fe(3+) + 2 hydrogen sulfide + 2 5'-deoxyadenosine + 2 L-methionine + 2 reduced [2Fe-2S]-[ferredoxin] [RHEA:16585]

Pathway: protein lipoylation via endogenous pathway (protein modification) in Candidozyma duobushaemuli.
